RNA processing > messenger ribonucleoparticle (mRNP) export > TREX/THO mRNP trafficking complex > helicase (UAP56)
Trifolium pratense, MapMan bin assignment (PLAZA 5.0)

Identifier: 16.10.1.3
Parent bin: RNA processing > messenger ribonucleoparticle (mRNP) export > TREX/THO mRNP trafficking complex

Genes assigned to this bin (3):
- TPR.G15677
- TPR.G38639
- TPR.G3130
